Organism: Schrenkiella parvula
Source: MapMan bin assignment (PLAZA 5.0)

Helicase component eIF4A3 (1):
Sp3g17780

Component Magoh (1):
Sp1g00120

Component Y14 (1):
Sp1g38150

Component CASC3 (2):
Sp1g13590, Sp5g35780

MapMan bin: Protein biosynthesis > mRNA quality control > Exon Junction complex (EJC) > core components
Identifier: 17.3.1.1
Parent bin: Protein biosynthesis > mRNA quality control > Exon Junction complex (EJC)
Child terms with annotated genes: Protein biosynthesis > mRNA quality control > Exon Junction complex (EJC) > core components > helicase component eIF4A3 (1); Protein biosynthesis > mRNA quality control > Exon Junction complex (EJC) > core components > component Magoh (1); Protein biosynthesis > mRNA quality control > Exon Junction complex (EJC) > core components > component Y14 (1); Protein biosynthesis > mRNA quality control > Exon Junction complex (EJC) > core components > component CASC3 (2)
